One subsystem of EMBL GEMs Streptomyces vietnamensis GIM4 0001, a genome-scale metabolic model of Streptomyces vietnamensis GIM4 0001: 6 reactions and 8 genes.
The model file names no subsystems; reactions are grouped by the subsystem or pathway that their identifiers have in BiGG, VMH, KEGG or MetaCyc, so a group may be only a fragment of its pathway.

reaction | equation | compartment | EC | gene rule | PMID
Lysine oxygenase | L-Lysine + O2 → CO2 + H+ + H2O + 5-Aminopentanamide | cytosol | 1.13.12.2 | WP_041128214.1 | -
APENTAMAH | H2O + 5-Aminopentanamide → 5-Aminopentanoate + Ammonia | cytosol | 3.5.1.30 | WP_041128215.1 | -
5-aminopentanoate:2-oxoglutarate aminotransferase | 2-Oxoglutarate + 5-Aminopentanoate ⇌ L-Glutamate + 5-Oxopentanoate | cytosol | 2.6.1.48 | WP_041129946.1 | -
Glutarate-semialdehyde:NAD+ oxidoreductase | H2O + NAD+ + 5-Oxopentanoate → 2 H+ + NADH + Glutarate | cytosol | 1.2.1.20 | WP_015031667.1 or WP_041129723.1 or WP_041131507.1 or WP_041132915.1 | -
Glutaryl-CoA synthetase | ATP + CoA + Glutarate → ADP + Phosphate + Glutaryl-CoA | cytosol | 6.2.1.6 | - | -
Glutaryl-CoA dehydrogenase (citosol) | FAD + H+ + Glutaryl-CoA → Crotonoyl-CoA + CO2 + FADH2 | cytosol | 1.3.99.7 | WP_052498910.1 | -

Genes: WP_041128215.1, WP_041129946.1, WP_052498910.1, WP_041128214.1, WP_015031667.1, WP_041129723.1, WP_041131507.1, WP_041132915.1

Subsystem: Lysine metabolism